Phytohormone action > abscisic acid > biosynthesis > xanthoxin oxidase (ABA2)
Amborella trichopoda, MapMan bin assignment (PLAZA 5.0)

Identifier: 11.1.1.5
Parent bin: Phytohormone action > abscisic acid > biosynthesis

Genes assigned to this bin (1):
- ATR0721G016
